Arginine and proline metabolism in Haemophilus parainfluenzae HK2019
Subsystem of AGORA2 Haemophilus parainfluenzae HK2019, a genome-scale metabolic model of Haemophilus parainfluenzae HK2019, version 2.01. It holds 22 reactions and 39 genes.
Reactions are grouped by the subsystem they have in other AGORA2 strains.

1. 1-Pyrroline-4-hydroxy-2-carboxylate aminohydrolase (decyclizing) (1P4H2CBXLAH), EC 3.5.4.22
   1-Pyrroline-4-hydroxy-2-carboxylate + H2O + H+ <=> 2,5-Dioxopentanoate + Ammonium  (cytoplasm)
   Genes: HMPREF1119_RS06005
   MetaNetX MNXR93752

2. 5-deoxyadenosine nuclosidase (5DOAN)
   5-Deoxyadenosine + H2O => 5-deoxyribose + Adenine  (cytoplasm)

3. N-acetylornithine carbamoyltransferase (ACOCT), EC 2.1.3.9
   N(2)-acetyl-L-ornithine + Carbamoyl phosphate => N-Acetyl-L-citrulline + phosphate  (cytoplasm)
   Genes: WP_005697845.1 or HMPREF1119_RS01360
   MetaNetX MNXR8742

4. Adenosylmethionine Decarboxylase (ADMDC), EC 4.1.1.50
   S-Adenosyl-L-methionine + H+ => S-Adenosylmethioninamine + CO2  (cytoplasm)
   Rhea 15984; KEGG R00178; MetaNetX MNXR95455

5. allophanate hydrolase (ALPHNH), EC 3.5.1.54
   Allophanate + H2O + 3 H+ => 2 CO2 + 2 Ammonium  (cytoplasm)
   Genes: HMPREF1119_RS02140 and HMPREF1119_RS02135
   MetaNetX MNXR81667

6. Creatinine iminohydrolase (CRTNIH)
   creatinine + H2O + H+ <=> N-Methylhydantoin + Ammonium  (cytoplasm)
   Genes: WP_005699540.1 or HMPREF1119_RS02225 or WP_005697250.1

7. L-Erythro-4-Hydroxyglutamate:2-Oxoglutarate Aminotransferase (EHGLAT), EC 2.6.1.1
   2-Oxoglutarate + erythro-4-hydroxy-L-glutamate(1-) => 4-hydroxy-2-oxoglutarate(2-) + L-glutamate  (cytoplasm)
   Genes: HMPREF1119_RS07915
   MetaNetX MNXR33771

8. glutamate 5-kinase (GLU5K), EC 2.7.2.11
   ATP + L-glutamate => ADP + L-Glutamate 5-phosphate  (cytoplasm)
   Genes: 1095746.3.1394.peg
   MetaNetX MNXR32778

9. Glutamate-5-semialdehyde dehydrogenase, reversible (G5SDr), EC 1.2.1.41
   L-Glutamate 5-phosphate + H+ + NADPH <=> L-Glutamate 5-semialdehyde + NADP+ + phosphate  (cytoplasm)
   Genes: 1095746.3.715.peg
   MetaNetX MNXR2454

10. gamma-glutamyl-gamma aminobutyric acid dehydrogenase (GGGABADr), EC 1.2.1.-
   gamma-glutamyl-gamma-butyraldehyde + H2O + NADP+ <=> gamma-glutamyl-gamma aminobutyric acid + 2 H+ + NADPH  (cytoplasm)
   Genes: WP_005699320.1 or WP_005699012.1 or HMPREF1119_RS07650 or HMPREF1119_RS08885
   MetaNetX MNXR2598

11. Gamma-glutamyl-gamma aminobutyric acid dehydrogenase, NAD (GGGABARr), EC 1.2.1.-
   gamma-glutamyl-gamma-butyraldehyde + H2O + NAD+ <=> gamma-glutamyl-gamma aminobutyric acid + 2 H+ + NADH  (cytoplasm)
   Genes: WP_005699320.1 or WP_005699012.1 or HMPREF1119_RS07650 or HMPREF1119_RS08885
   MetaNetX MNXR85589

12. S-Adenosyl-L-methionine:[myelin-basic-protein]-arginine N-omega methyltransferase (MBPAOMT)
   S-Adenosyl-L-methionine + [Myeline basic protein] L-arginine <=> S-Adenosyl-L-homocysteine + H+ + [Myeline basic protein] N(omega)-methyl-L-arginine  (cytoplasm)
   Genes: WP_005699790.1 or WP_005697284.1

13. methylthioadenosine nucleosidase (MTAN), EC 3.2.2.16
   5-Methylthioadenosine + H2O => 5-Methylthio-D-ribose + Adenine  (cytoplasm)
   Genes: HMPREF1119_RS06990 and HMPREF1119_RS06990
   MetaNetX MNXR3638

14. L-ProlineNADP+ 5-oxidoreductase (P5CRyr), EC 1.5.1.2
   NADP+ + L-proline <=> 1-Pyrroline-5-carboxylate + 2 H+ + NADPH  (cytoplasm)
   Genes: WP_032804053.1 or HMPREF1119_RS05055
   MetaNetX MNXR7299

15. L-ProlineNAD+ 5-Oxidoreductase (PRO1x), EC 1.5.1.2, 1.5.99.8
   NAD+ + L-proline => 1-Pyrroline-5-carboxylate + 2 H+ + NADH  (cytoplasm)
   Genes: HMPREF1119_RS05055 or WP_032804053.1
   Rhea 14108; KEGG R01248; MetaNetX MNXR102303

16. Putrescine:putrescine 4-aminobutyltransferase (ammonia-forming) (PTRCABT)
   2 Putrescine <=> Homospermidine + Ammonium  (cytoplasm)
   Genes: WP_005699888.1 or HMPREF1119_RS02655

17. Spermidine:putrescine 4-aminobutyltransferase (PSCNABT)
   Putrescine + Spermidine <=> trimethylenediaminium + Homospermidine  (cytoplasm)
   Genes: HMPREF1119_RS02655 or WP_005699888.1

18. 4-Guanidinobutanoate amidinohydrolase (4GBTAH)
   4-Guanidinobutanoate + H2O <=> 4-Aminobutanoate + Urea  (cytoplasm)
   Genes: WP_005697255.1 or HMPREF1119_RS02660 or HMPREF1119_RS02115

19. L-Arginine:glycine amidinotransferase (ARGAMDTR)
   4-Aminobutanoate + L-arginine <=> 4-Guanidinobutanoate + Ornithine  (cytoplasm)
   Genes: WP_005700118.1 or HMPREF1119_RS00060

20. urease (UREA), EC 3.5.1.5
   H2O + 2 H+ + Urea => CO2 + 2 Ammonium  (cytoplasm)
   Genes: (HMPREF1119_RS02755 and HMPREF1119_RS02760 and HMPREF1119_RS02765) or ((HMPREF1119_RS02785 or WP_005698677.1) and (WP_005698658.1 or HMPREF1119_RS02775) and (HMPREF1119_RS02780 or WP_005698685.1) and (WP_005698643.1 or HMPREF1119_RS02770))
   MetaNetX MNXR84402

21. Glutathionylspermidine amidase (GSPMDA), EC 3.5.1.78
   Glutathionylspermidine + H2O => Reduced glutathione + Spermidine  (cytoplasm)
   Genes: HMPREF1119_RS02970
   MetaNetX MNXR2822

22. Glutathionylspermidine synthetase (GSPMDS), EC 6.3.1.8
   ATP + Reduced glutathione + Spermidine => ADP + Glutathionylspermidine + H+ + phosphate  (cytoplasm)
   Genes: HMPREF1119_RS02970
   MetaNetX MNXR2823